CTP biosynthesis via de novo pathway in Thiomicrorhabdus sediminis

Class: Pyrimidine metabolism. Proteins placed by automatic annotation (unreviewed entries).

Sub-pathway: UDP from UMP (UMPK route)
Step 1 of 1: UMP kinase (EC 2.7.4.22). Genes: pyrH (FE785_05900, A0A4V1HHU0)
  UMP + ATP = UDP + ADP [RHEA:24400]

Sub-pathway: CTP from UDP
Step 2 of 2: CTP synthase (glutamine hydrolyzing) (EC 6.3.4.2). Genes: pyrG (FE785_05785, A0A4P9K5B9)
  UTP + L-glutamine + ATP + H2O = CTP + L-glutamate + ADP + phosphate + 2 H(+) [RHEA:26426]
  UTP + NH4(+) + ATP = CTP + ADP + phosphate + 2 H(+) [RHEA:16597]
  L-glutamine + H2O = L-glutamate + NH4(+) [RHEA:15889]
